# Tryptophan metabolism - Candidatus Riesia pediculischaeffi
KEGG pathway rped00380
Organism: Candidatus Riesia pediculischaeffi (Prokaryotes > Bacteria > Enterobacteria > Riesia)
Derived from the reference map by orthology, which does not show that the pathway is active here.
Only part of this genome's gene assignments is listed here.
Class: Metabolism > Amino acid metabolism

[Reactions]
- 2-Oxoadipate => Glutaryl-CoA. 2-Oxoadipate + CoA + NAD+ <=> Glutaryl-CoA + CO2 + NADH + H+ (R01933, EC 1.2.1.-). Catalysed by 2-oxoglutarate dehydrogenase E2 component (dihydrolipoamide succinyltransferase): AOQ87_01615.
